Organism: Brachypodium distachyon
Source: PlantRegMap
Method: promoter motif matches that lie in conserved elements or pass the FunTFBS conservation filter

Targets with a functional binding site (FunTFBS) (429):
Bradi1g19860, Bradi4g44440, Bradi4g12180, Bradi1g47427, Bradi4g35810, Bradi3g09915, Bradi5g26541, Bradi1g02440, Bradi3g48470, Bradi4g13451, Bradi2g56620, Bradi1g70540, Bradi5g18100, Bradi2g49774, Bradi3g60628, Bradi5g26140, Bradi5g06620, Bradi1g11330, Bradi1g16170, Bradi2g16790, Bradi3g06577, Bradi5g10470, Bradi2g00300, Bradi2g10564, Bradi2g39960,
Bradi3g47745, Bradi1g59883, Bradi1g71410, Bradi5g25730, Bradi3g37040, Bradi3g55805, Bradi2g10211, Bradi1g14570, Bradi3g59795, Bradi3g60110, Bradi4g01940, Bradi4g41250, Bradi2g06390, Bradi2g38160, Bradi4g35291, Bradi5g12757, Bradi3g46118, Bradi1g71420, Bradi1g17046, Bradi1g30130, Bradi2g00340, Bradi1g75384, Bradi3g56870, Bradi4g31310, Bradi1g08540,
Bradi3g60640, Bradi3g30420, Bradi3g54570, Bradi4g28229, Bradi1g54847, Bradi2g25260, Bradi2g46620, Bradi5g16067, Bradi3g41270, Bradi1g69780, Bradi2g36810, Bradi1g58820, Bradi2g34040, Bradi2g37790, Bradi1g64060, Bradi1g15780, Bradi2g24300, Bradi2g56416, Bradi2g38828, Bradi5g07740, Bradi4g26713, Bradi3g40523, Bradi2g00750, Bradi2g21250, Bradi1g75785,
Bradi3g29590, Bradi1g52330, Bradi3g45930, Bradi3g00420, Bradi5g12660, Bradi2g35020, Bradi1g33266, Bradi2g51610, Bradi2g57960, Bradi3g35410, Bradi2g20540, Bradi2g51670, Bradi2g13000, Bradi1g77330, Bradi1g58896, Bradi2g21473, Bradi3g60920, Bradi1g26857, Bradi2g56320, Bradi3g40600, Bradi1g58480, Bradi5g11846, Bradi1g57180, Bradi3g14165, Bradi3g53650,
Bradi2g11195, Bradi1g57190, Bradi1g51490, Bradi1g78280, Bradi3g04552, Bradi3g09580, Bradi3g30193, Bradi1g45886, Bradi3g13389, Bradi5g19840, Bradi4g07451, Bradi1g72960, Bradi3g29940, Bradi2g14530, Bradi2g47021, Bradi3g44210, Bradi2g07263, Bradi5g01976, Bradi2g55303, Bradi2g13523, Bradi4g17951, Bradi5g07330, Bradi3g26190, Bradi2g49980, Bradi2g35472,
Bradi3g08186, Bradi1g64740, Bradi4g44734, Bradi1g37520, Bradi1g28080, Bradi5g07910, Bradi1g29760, Bradi4g28500, Bradi3g55330, Bradi4g01070, Bradi5g01970, Bradi1g26240, Bradi3g14990, Bradi2g49560, Bradi1g37485, Bradi2g39895, Bradi3g40907, Bradi3g19190, Bradi2g06600, Bradi3g35280, Bradi5g10600, Bradi1g00642, Bradi1g47510, Bradi4g25210, Bradi2g14820,
Bradi1g07090, Bradi1g35483, Bradi2g41220, Bradi3g44470, Bradi2g34159, Bradi4g44730, Bradi1g15360, Bradi1g07080, Bradi1g36860, Bradi2g21390, Bradi2g42680, Bradi2g47014, Bradi4g41690, Bradi2g08820, Bradi3g58590, Bradi1g37490, Bradi5g21145, Bradi2g51340, Bradi1g59170, Bradi3g20470, Bradi5g11255, Bradi3g08512, Bradi4g41820, Bradi1g52860, Bradi2g39120,
Bradi4g07390, Bradi1g68516, Bradi1g51800, Bradi1g72850, Bradi2g24390, Bradi4g14580, Bradi4g44736, Bradi1g66810, Bradi1g12715, Bradi2g03220, Bradi1g55830, Bradi4g34290, Bradi1g42280, Bradi1g73150, Bradi4g08380, Bradi2g30540, Bradi3g21330, Bradi4g19530, Bradi2g51896, Bradi1g17930, Bradi2g25380, Bradi2g46840, Bradi2g09550, Bradi2g01694, Bradi2g12933,
Bradi1g59520, Bradi1g76370, Bradi2g19700, Bradi2g16130, Bradi2g58020, Bradi3g32386, Bradi1g06550, Bradi1g02273, Bradi3g48710, Bradi1g47050, Bradi4g31040, Bradi1g04970, Bradi2g58241, Bradi2g39900, Bradi3g47955, Bradi1g69725, Bradi2g08980, Bradi1g69650, Bradi3g14350, Bradi1g27170, Bradi2g15480, Bradi1g47920, Bradi1g78717, Bradi1g11630, Bradi2g06180,
Bradi4g18245, Bradi1g11890, Bradi1g43710, Bradi1g05794, Bradi5g08913, Bradi5g10962, Bradi1g54620, Bradi2g41995, Bradi3g15240, Bradi1g78630, Bradi3g35347, Bradi5g09112, Bradi3g14230, Bradi2g35660, Bradi3g06770, Bradi4g36360, Bradi3g39695, Bradi2g41150, Bradi5g25944, Bradi1g73200, Bradi2g08652, Bradi2g15606, Bradi3g56617, Bradi4g33755, Bradi3g53740,
Bradi3g59120, Bradi4g19983, Bradi1g68460, Bradi2g06413, Bradi1g54586, Bradi3g11800, Bradi2g28546, Bradi2g61760, Bradi3g37270, Bradi4g41300, Bradi3g40900, Bradi5g23242, Bradi4g08712, Bradi4g11900, Bradi2g15810, Bradi1g01021, Bradi4g44720, Bradi1g56980, Bradi1g16200, Bradi1g07290, Bradi3g46830, Bradi3g27813, Bradi2g18660, Bradi2g18130, Bradi3g22950,
Bradi4g36587, Bradi1g72270, Bradi1g54890, Bradi1g46660, Bradi2g12053, Bradi3g12980, Bradi1g72640, Bradi3g55340, Bradi5g16870, Bradi5g25970, Bradi3g21630, Bradi1g65010, Bradi4g15047, Bradi2g60810, Bradi2g46890, Bradi3g33277, Bradi4g25510, Bradi3g24710, Bradi4g08815, Bradi1g26020, Bradi1g68957, Bradi1g43535, Bradi1g45755, Bradi4g41850, Bradi1g62750,
Bradi2g24405, Bradi4g11076, Bradi2g32969, Bradi3g55180, Bradi4g02647, Bradi3g01640, Bradi2g09966, Bradi3g18580, Bradi1g42770, Bradi4g06970, Bradi3g06483, Bradi3g01440, Bradi2g42000, Bradi4g08810, Bradi3g41010, Bradi4g36910, Bradi4g14101, Bradi1g31940, Bradi1g64927, Bradi1g58930, Bradi4g05995, Bradi4g06360, Bradi3g13757, Bradi4g03867, Bradi2g12050,
Bradi2g14250, Bradi1g56960, Bradi1g54770, Bradi3g06620, Bradi1g22781, Bradi3g46114, Bradi1g21787, Bradi1g58210, Bradi3g02067, Bradi3g50450, Bradi2g56630, Bradi3g42170, Bradi4g27290, Bradi2g07560, Bradi1g46280, Bradi5g24000, Bradi2g21050, Bradi1g18910, Bradi2g52947, Bradi2g37410, Bradi3g30187, Bradi4g38387, Bradi4g03430, Bradi2g01050, Bradi1g30630,
Bradi4g13352, Bradi3g17306, Bradi3g56861, Bradi5g22810, Bradi2g06515, Bradi1g70110, Bradi3g41770, Bradi2g01795, Bradi1g49663, Bradi1g29053, Bradi1g69720, Bradi5g02870, Bradi2g43760, Bradi3g26400, Bradi3g58800, Bradi2g20606, Bradi1g17510, Bradi2g41265, Bradi1g11070, Bradi3g21620, Bradi2g23134, Bradi2g13823, Bradi4g41777, Bradi1g13823, Bradi3g02730,
Bradi1g77873, Bradi1g78720, Bradi1g23150, Bradi2g32905, Bradi3g17160, Bradi4g28590, Bradi2g40120, Bradi3g44863, Bradi1g21740, Bradi2g04729, Bradi5g03710, Bradi5g24780, Bradi4g42155, Bradi1g78718, Bradi3g34176, Bradi3g59790, Bradi4g44290, Bradi4g34810, Bradi3g03710, Bradi3g33390, Bradi5g26930, Bradi2g57630, Bradi1g16590, Bradi2g42240, Bradi1g48056,
Bradi3g60956, Bradi2g43501, Bradi4g26710, Bradi2g00247, Bradi1g52910, Bradi5g17870, Bradi5g27500, Bradi4g06710, Bradi1g58087, Bradi5g13980, Bradi1g02780, Bradi2g00600, Bradi2g25556, Bradi2g11475, Bradi2g57280, Bradi3g34420, Bradi2g40670, Bradi3g59800, Bradi1g33055, Bradi3g57590, Bradi2g43100, Bradi3g55510, Bradi5g26670, Bradi2g56330, Bradi5g21447,
Bradi5g16540, Bradi3g51700, Bradi3g51320, Bradi4g19065

Targets with a motif in a conserved element (1044):
Bradi1g00427, Bradi1g00678, Bradi1g01110, Bradi1g01300, Bradi1g01600, Bradi1g01830, Bradi1g02930, Bradi1g02990, Bradi1g03030, Bradi1g03410, Bradi1g03420, Bradi1g04232, Bradi1g04561, Bradi1g05728, Bradi1g05774, Bradi1g05778, Bradi1g05782, Bradi1g05783, Bradi1g05785, Bradi1g05786, Bradi1g05811, Bradi1g05950, Bradi1g06340, Bradi1g06425, Bradi1g06580,
Bradi1g06590, Bradi1g07010, Bradi1g07035, Bradi1g07190, Bradi1g07470, Bradi1g07492, Bradi1g07540, Bradi1g07660, Bradi1g07670, Bradi1g07936, Bradi1g08050, Bradi1g08287, Bradi1g08290, Bradi1g09300, Bradi1g09327, Bradi1g09410, Bradi1g09415, Bradi1g09450, Bradi1g09513, Bradi1g10400, Bradi1g10560, Bradi1g10640, Bradi1g11130, Bradi1g11310, Bradi1g11750,
Bradi1g12040, Bradi1g13030, Bradi1g13047, Bradi1g13322, Bradi1g15010, Bradi1g15120, Bradi1g15370, Bradi1g15820, Bradi1g15826, Bradi1g16730, Bradi1g16810, Bradi1g17210, Bradi1g17740, Bradi1g17990, Bradi1g18020, Bradi1g18040, Bradi1g18050, Bradi1g18180, Bradi1g18570, Bradi1g18580, Bradi1g18607, Bradi1g18710, Bradi1g18720, Bradi1g19510, Bradi1g19702,
Bradi1g19710, Bradi1g19870, Bradi1g19880, Bradi1g19950, Bradi1g20620, Bradi1g20715, Bradi1g20720, Bradi1g20790, Bradi1g21620, Bradi1g21880, Bradi1g22060, Bradi1g22556, Bradi1g22717, Bradi1g22746, Bradi1g23350, Bradi1g23590, Bradi1g23610, Bradi1g23770, Bradi1g23845, Bradi1g23970, Bradi1g24160, Bradi1g24240, Bradi1g24325, Bradi1g24330, Bradi1g24406,
Bradi1g24620, Bradi1g24720, Bradi1g24930, Bradi1g25530, Bradi1g25790, Bradi1g25990, Bradi1g26420, Bradi1g26448, Bradi1g26530, Bradi1g26720, Bradi1g27180, Bradi1g27450, Bradi1g28216, Bradi1g28273, Bradi1g28390, Bradi1g28467, Bradi1g28825, Bradi1g29040, Bradi1g29220, Bradi1g29672, Bradi1g29830, Bradi1g29857, Bradi1g30000, Bradi1g30290, Bradi1g30337,
Bradi1g30656, Bradi1g31370, Bradi1g32170, Bradi1g32200, Bradi1g32410, Bradi1g33040, Bradi1g33230, Bradi1g33235, Bradi1g33360, Bradi1g33720, Bradi1g34200, Bradi1g34712, Bradi1g34760, Bradi1g34793, Bradi1g34807, Bradi1g35322, Bradi1g35960, Bradi1g36052, Bradi1g36067, Bradi1g37270, Bradi1g38748, Bradi1g39180, Bradi1g39209, Bradi1g39282, Bradi1g42000,
Bradi1g42257, Bradi1g42347, Bradi1g42430, Bradi1g42562, Bradi1g42645, Bradi1g42805, Bradi1g42890, Bradi1g43365, Bradi1g44262, Bradi1g44777, Bradi1g45747, Bradi1g45820, Bradi1g46180, Bradi1g46415, Bradi1g46450, Bradi1g46590, Bradi1g46606, Bradi1g46630, Bradi1g47684, Bradi1g47890, Bradi1g47970, Bradi1g48020, Bradi1g48140, Bradi1g48170, Bradi1g48605,
Bradi1g48620, Bradi1g48721, Bradi1g48730, Bradi1g48770, Bradi1g48800, Bradi1g49510, Bradi1g49890, Bradi1g49900, Bradi1g49960, Bradi1g50270, Bradi1g50497, Bradi1g50881, Bradi1g51030, Bradi1g51149, Bradi1g51230, Bradi1g52562, Bradi1g53295, Bradi1g53380, Bradi1g54003, Bradi1g54210, Bradi1g54380, Bradi1g54480, Bradi1g54817, Bradi1g55007, Bradi1g55420,
Bradi1g55496, Bradi1g55740, Bradi1g56040, Bradi1g56130, Bradi1g56640, Bradi1g56955, Bradi1g57520, Bradi1g57920, Bradi1g58260, Bradi1g58297, Bradi1g58420, Bradi1g58620, Bradi1g59587, Bradi1g60104, Bradi1g60500, Bradi1g60720, Bradi1g60800, Bradi1g60860, Bradi1g61477, Bradi1g61577, Bradi1g62330, Bradi1g62740, Bradi1g62780, Bradi1g63170, Bradi1g63220,
Bradi1g63660, Bradi1g63967, Bradi1g64295, Bradi1g64310, Bradi1g65000, Bradi1g65130, Bradi1g65350, Bradi1g65925, Bradi1g65930, Bradi1g66177, Bradi1g66660, Bradi1g66710, Bradi1g67230, Bradi1g67660, Bradi1g67687, Bradi1g67760, Bradi1g67770, Bradi1g68090, Bradi1g68340, Bradi1g68520, Bradi1g68730, Bradi1g68750, Bradi1g68807, Bradi1g68830, Bradi1g69097,
Bradi1g69240, Bradi1g69530, Bradi1g69740, Bradi1g69940, Bradi1g70210, Bradi1g70520, Bradi1g70580, Bradi1g70670, Bradi1g70890, Bradi1g70942, Bradi1g71082, Bradi1g71170, Bradi1g71230, Bradi1g71480, Bradi1g71897, Bradi1g72160, Bradi1g72400, Bradi1g73680, Bradi1g73810, Bradi1g74087, Bradi1g74257, Bradi1g74540, Bradi1g74543, Bradi1g74930, Bradi1g75492,
Bradi1g75500, Bradi1g75630, Bradi1g75760, Bradi1g75860, Bradi1g76040, Bradi1g76290, Bradi1g76300, Bradi1g76510, Bradi1g76520, Bradi1g76703, Bradi1g76732, Bradi1g76880, Bradi1g77075, Bradi1g77170, Bradi1g77193, Bradi1g77200, Bradi1g77217, Bradi1g77350, Bradi1g77500, Bradi1g77667, Bradi1g78480, Bradi1g78540, Bradi2g00105, Bradi2g00240, Bradi2g00256,
Bradi2g00262, Bradi2g00270, Bradi2g00280, Bradi2g00463, Bradi2g00910, Bradi2g01217, Bradi2g01511, Bradi2g01520, Bradi2g01530, Bradi2g01800, Bradi2g02100, Bradi2g02320, Bradi2g02730, Bradi2g02810, Bradi2g02930, Bradi2g03617, Bradi2g03631, Bradi2g03710, Bradi2g03930, Bradi2g04000, Bradi2g04070, Bradi2g04117, Bradi2g04130, Bradi2g04280, Bradi2g04365,
Bradi2g04590, Bradi2g04895, Bradi2g04900, Bradi2g05030, Bradi2g05390, Bradi2g05705, Bradi2g05710, Bradi2g05763, Bradi2g06190, Bradi2g06200, Bradi2g06280, Bradi2g06550, Bradi2g06670, Bradi2g06790, Bradi2g07116, Bradi2g07266, Bradi2g07275, Bradi2g07278, Bradi2g07370, Bradi2g07380, Bradi2g07430, Bradi2g07795, Bradi2g07810, Bradi2g07852, Bradi2g08020,
Bradi2g08050, Bradi2g09060, Bradi2g09085, Bradi2g09350, Bradi2g09777, Bradi2g10000, Bradi2g10681, Bradi2g11225, Bradi2g11520, Bradi2g11540, Bradi2g11870, Bradi2g11900, Bradi2g12100, Bradi2g12110, Bradi2g12115, Bradi2g12130, Bradi2g12510, Bradi2g12600, Bradi2g12700, Bradi2g13084, Bradi2g13180, Bradi2g14260, Bradi2g14270, Bradi2g14310, Bradi2g14330,
Bradi2g14840, Bradi2g15210, Bradi2g15307, Bradi2g15700, Bradi2g15855, Bradi2g15860, Bradi2g15890, Bradi2g15940, Bradi2g15950, Bradi2g15960, Bradi2g16150, Bradi2g16180, Bradi2g16190, Bradi2g16200, Bradi2g16223, Bradi2g16300, Bradi2g16305, Bradi2g16357, Bradi2g16364, Bradi2g16396, Bradi2g16402, Bradi2g16970, Bradi2g17360, Bradi2g17390, Bradi2g17550,
Bradi2g17640, Bradi2g17899, Bradi2g18020, Bradi2g18170, Bradi2g18250, Bradi2g18280, Bradi2g18420, Bradi2g18540, Bradi2g18650, Bradi2g19030, Bradi2g19245, Bradi2g19400, Bradi2g19415, Bradi2g19480, Bradi2g19710, Bradi2g19790, Bradi2g20080, Bradi2g20087, Bradi2g20270, Bradi2g20302, Bradi2g20347, Bradi2g20517, Bradi2g20810, Bradi2g21003, Bradi2g21115,
Bradi2g21185, Bradi2g21197, Bradi2g21330, Bradi2g21760, Bradi2g21770, Bradi2g21951, Bradi2g22690, Bradi2g22730, Bradi2g22750, Bradi2g22810, Bradi2g22820, Bradi2g22963, Bradi2g23060, Bradi2g23240, Bradi2g23250, Bradi2g23480, Bradi2g23550, Bradi2g23670, Bradi2g23680, Bradi2g23940, Bradi2g24050, Bradi2g24290, Bradi2g24730, Bradi2g24737, Bradi2g24780,
Bradi2g25094, Bradi2g25374, Bradi2g25600, Bradi2g25656, Bradi2g25710, Bradi2g25837, Bradi2g26342, Bradi2g26403, Bradi2g26455, Bradi2g26620, Bradi2g26760, Bradi2g27007, Bradi2g27326, Bradi2g27436, Bradi2g28060, Bradi2g28900, Bradi2g29330, Bradi2g30400, Bradi2g30810, Bradi2g30818, Bradi2g31100, Bradi2g31260, Bradi2g31540, Bradi2g31550, Bradi2g31870,
Bradi2g32600, Bradi2g33070, Bradi2g33900, Bradi2g34010, Bradi2g34030, Bradi2g34490, Bradi2g34501, Bradi2g34785, Bradi2g34820, Bradi2g34970, Bradi2g35180, Bradi2g35587, Bradi2g35655, Bradi2g36095, Bradi2g36470, Bradi2g36480, Bradi2g36730, Bradi2g37040, Bradi2g37130, Bradi2g37260, Bradi2g37320, Bradi2g37370, Bradi2g37420, Bradi2g37750, Bradi2g37830,
Bradi2g37840, Bradi2g38090, Bradi2g38247, Bradi2g38380, Bradi2g38432, Bradi2g38640, Bradi2g39285, Bradi2g39840, Bradi2g40627, Bradi2g40660, Bradi2g41087, Bradi2g41140, Bradi2g41180, Bradi2g41187, Bradi2g41210, Bradi2g41340, Bradi2g42250, Bradi2g42391, Bradi2g43350, Bradi2g43367, Bradi2g44286, Bradi2g44510, Bradi2g44750, Bradi2g44957, Bradi2g45020,
Bradi2g45160, Bradi2g45330, Bradi2g45510, Bradi2g45730, Bradi2g45800, Bradi2g45880, Bradi2g45961, Bradi2g45970, Bradi2g46070, Bradi2g46250, Bradi2g46306, Bradi2g46395, Bradi2g46460, Bradi2g46477, Bradi2g46880, Bradi2g46957, Bradi2g46970, Bradi2g47037, Bradi2g47150, Bradi2g47177, Bradi2g47600, Bradi2g47860, Bradi2g48082, Bradi2g48101, Bradi2g48355,
Bradi2g48410, Bradi2g48500, Bradi2g48640, Bradi2g48650, Bradi2g49200, Bradi2g49240, Bradi2g49371, Bradi2g49540, Bradi2g49543, Bradi2g49720, Bradi2g49727, Bradi2g49740, Bradi2g49830, Bradi2g50030, Bradi2g50200, Bradi2g50460, Bradi2g50540, Bradi2g50730, Bradi2g50740, Bradi2g50973, Bradi2g51050, Bradi2g51370, Bradi2g51790, Bradi2g52011, Bradi2g52026,
Bradi2g52030, Bradi2g52170, Bradi2g52180, Bradi2g52370, Bradi2g52670, Bradi2g52840, Bradi2g52920, Bradi2g52930, Bradi2g53070, Bradi2g53140, Bradi2g53390, Bradi2g53460, Bradi2g53530, Bradi2g53580, Bradi2g53610, Bradi2g53711, Bradi2g53870, Bradi2g53970, Bradi2g54000, Bradi2g54080, Bradi2g54120, Bradi2g54310, Bradi2g54380, Bradi2g54400, Bradi2g54476,
Bradi2g54580, Bradi2g54640, Bradi2g54890, Bradi2g54927, Bradi2g55550, Bradi2g55567, Bradi2g55750, Bradi2g55820, Bradi2g55926, Bradi2g56021, Bradi2g56130, Bradi2g56240, Bradi2g56260, Bradi2g56470, Bradi2g56597, Bradi2g56660, Bradi2g56767, Bradi2g58100, Bradi2g58120, Bradi2g58160, Bradi2g58290, Bradi2g58465, Bradi2g58490, Bradi2g58500, Bradi2g58550,
Bradi2g58630, Bradi2g58697, Bradi2g58710, Bradi2g58912, Bradi2g59027, Bradi2g59101, Bradi2g59400, Bradi2g59460, Bradi2g59816, Bradi2g59830, Bradi2g59937, Bradi2g60110, Bradi2g60143, Bradi2g60146, Bradi2g60300, Bradi2g60460, Bradi2g60607, Bradi2g61320, Bradi2g61830, Bradi2g61860, Bradi2g61970, Bradi2g62315, Bradi2g62660, Bradi3g00690, Bradi3g01230,
Bradi3g01630, Bradi3g02226, Bradi3g02240, Bradi3g02890, Bradi3g02900, Bradi3g03340, Bradi3g03430, Bradi3g03770, Bradi3g04026, Bradi3g04140, Bradi3g04500, Bradi3g04705, Bradi3g05040, Bradi3g05260, Bradi3g05767, Bradi3g06107, Bradi3g07060, Bradi3g07160, Bradi3g07180, Bradi3g07602, Bradi3g07752, Bradi3g07820, Bradi3g08900, Bradi3g09300, Bradi3g09330,
Bradi3g09560, Bradi3g09690, Bradi3g09730, Bradi3g10080, Bradi3g10190, Bradi3g10934, Bradi3g10967, Bradi3g11028, Bradi3g11130, Bradi3g14090, Bradi3g14160, Bradi3g15180, Bradi3g15660, Bradi3g15920, Bradi3g15952, Bradi3g16390, Bradi3g16660, Bradi3g17090, Bradi3g17140, Bradi3g17147, Bradi3g17330, Bradi3g19520, Bradi3g19630, Bradi3g19861, Bradi3g21480,
Bradi3g21588, Bradi3g21661, Bradi3g21944, Bradi3g22060, Bradi3g22345, Bradi3g22689, Bradi3g24450, Bradi3g26741, Bradi3g26810, Bradi3g27007, Bradi3g27295, Bradi3g27330, Bradi3g27780, Bradi3g27807, Bradi3g28580, Bradi3g29060, Bradi3g29070, Bradi3g29130, Bradi3g29530, Bradi3g29740, Bradi3g29990, Bradi3g30181, Bradi3g30380, Bradi3g30590, Bradi3g30750,
Bradi3g31110, Bradi3g31115, Bradi3g31580, Bradi3g31865, Bradi3g31960, Bradi3g32120, Bradi3g32130, Bradi3g32220, Bradi3g32407, Bradi3g32551, Bradi3g32656, Bradi3g32690, Bradi3g32820, Bradi3g32840, Bradi3g32931, Bradi3g33100, Bradi3g33800, Bradi3g33920, Bradi3g34003, Bradi3g34170, Bradi3g34370, Bradi3g34375, Bradi3g34440, Bradi3g34940, Bradi3g35618,
Bradi3g36777, Bradi3g36930, Bradi3g36950, Bradi3g36960, Bradi3g37187, Bradi3g37520, Bradi3g37890, Bradi3g38370, Bradi3g38380, Bradi3g38620, Bradi3g38640, Bradi3g38730, Bradi3g39170, Bradi3g40460, Bradi3g40497, Bradi3g40521, Bradi3g41007, Bradi3g41090, Bradi3g41415, Bradi3g41530, Bradi3g41651, Bradi3g42030, Bradi3g42080, Bradi3g42720, Bradi3g42860,
Bradi3g42920, Bradi3g42925, Bradi3g43345, Bradi3g43790, Bradi3g43840, Bradi3g44217, Bradi3g44250, Bradi3g44810, Bradi3g45900, Bradi3g46420, Bradi3g46540, Bradi3g47860, Bradi3g48030, Bradi3g48097, Bradi3g48110, Bradi3g48410, Bradi3g48747, Bradi3g48860, Bradi3g49197, Bradi3g49240, Bradi3g49305, Bradi3g49467, Bradi3g49480, Bradi3g49491, Bradi3g50067,
Bradi3g50090, Bradi3g50390, Bradi3g50980, Bradi3g51350, Bradi3g51370, Bradi3g51577, Bradi3g52570, Bradi3g52607, Bradi3g52790, Bradi3g53020, Bradi3g53280, Bradi3g53420, Bradi3g53490, Bradi3g53502, Bradi3g54210, Bradi3g54377, Bradi3g54475, Bradi3g54714, Bradi3g55160, Bradi3g55520, Bradi3g55614, Bradi3g55710, Bradi3g56050, Bradi3g56120, Bradi3g56129,
Bradi3g56170, Bradi3g56340, Bradi3g57167, Bradi3g57500, Bradi3g57680, Bradi3g58140, Bradi3g59320, Bradi3g59560, Bradi3g59577, Bradi3g60027, Bradi3g60391, Bradi4g00230, Bradi4g00900, Bradi4g00980, Bradi4g01270, Bradi4g01320, Bradi4g01620, Bradi4g02110, Bradi4g02680, Bradi4g02690, Bradi4g02700, Bradi4g02760, Bradi4g02996, Bradi4g03107, Bradi4g03713,
Bradi4g03742, Bradi4g04113, Bradi4g04120, Bradi4g04315, Bradi4g04525, Bradi4g04680, Bradi4g04691, Bradi4g04720, Bradi4g04770, Bradi4g04810, Bradi4g05247, Bradi4g05600, Bradi4g05710, Bradi4g06290, Bradi4g06540, Bradi4g06930, Bradi4g07580, Bradi4g07945, Bradi4g07997, Bradi4g08167, Bradi4g08400, Bradi4g08720, Bradi4g10250, Bradi4g10660, Bradi4g10938,
Bradi4g12065, Bradi4g12200, Bradi4g13240, Bradi4g13798, Bradi4g14900, Bradi4g15307, Bradi4g16010, Bradi4g16234, Bradi4g19306, Bradi4g19721, Bradi4g20174, Bradi4g20179, Bradi4g21520, Bradi4g21530, Bradi4g22173, Bradi4g23040, Bradi4g23470, Bradi4g23967, Bradi4g24630, Bradi4g24767, Bradi4g24770, Bradi4g25022, Bradi4g25417, Bradi4g25970, Bradi4g26100,
Bradi4g26888, Bradi4g27850, Bradi4g28425, Bradi4g28883, Bradi4g29370, Bradi4g29610, Bradi4g29796, Bradi4g30017, Bradi4g30030, Bradi4g30380, Bradi4g30981, Bradi4g31240, Bradi4g31330, Bradi4g31350, Bradi4g31630, Bradi4g31800, Bradi4g31830, Bradi4g32070, Bradi4g32340, Bradi4g32720, Bradi4g32737, Bradi4g32901, Bradi4g32987, Bradi4g33315, Bradi4g33377,
Bradi4g33878, Bradi4g34120, Bradi4g34150, Bradi4g34240, Bradi4g34755, Bradi4g34770, Bradi4g34820, Bradi4g35460, Bradi4g35557, Bradi4g35670, Bradi4g35740, Bradi4g36077, Bradi4g36150, Bradi4g36780, Bradi4g37040, Bradi4g37950, Bradi4g38147, Bradi4g38200, Bradi4g38210, Bradi4g38500, Bradi4g38620, Bradi4g38830, Bradi4g38870, Bradi4g39130, Bradi4g39137,
Bradi4g39370, Bradi4g39580, Bradi4g39617, Bradi4g40070, Bradi4g40155, Bradi4g40270, Bradi4g40300, Bradi4g40350, Bradi4g40960, Bradi4g40970, Bradi4g41137, Bradi4g41580, Bradi4g42450, Bradi4g42600, Bradi4g42627, Bradi4g43517, Bradi4g43920, Bradi4g44320, Bradi4g44325, Bradi4g44330, Bradi4g44540, Bradi4g44704, Bradi4g44770, Bradi4g45220, Bradi4g45340,
Bradi5g00516, Bradi5g02190, Bradi5g03442, Bradi5g03474, Bradi5g04057, Bradi5g04817, Bradi5g05120, Bradi5g07380, Bradi5g07541, Bradi5g09020, Bradi5g09210, Bradi5g09601, Bradi5g09817, Bradi5g10140, Bradi5g10630, Bradi5g10700, Bradi5g12296, Bradi5g12580, Bradi5g12820, Bradi5g12865, Bradi5g14180, Bradi5g14260, Bradi5g14560, Bradi5g15285, Bradi5g15692,
Bradi5g15741, Bradi5g16485, Bradi5g16530, Bradi5g16550, Bradi5g16597, Bradi5g16917, Bradi5g17200, Bradi5g17370, Bradi5g17520, Bradi5g17570, Bradi5g17580, Bradi5g17590, Bradi5g17600, Bradi5g17690, Bradi5g17960, Bradi5g18130, Bradi5g18580, Bradi5g19330, Bradi5g19440, Bradi5g19600, Bradi5g20030, Bradi5g20700, Bradi5g20870, Bradi5g20873, Bradi5g20900,
Bradi5g21475, Bradi5g21740, Bradi5g21993, Bradi5g22000, Bradi5g22640, Bradi5g23510, Bradi5g24235, Bradi5g24415, Bradi5g24640, Bradi5g24690, Bradi5g24836, Bradi5g24937, Bradi5g24950, Bradi5g24960, Bradi5g25100, Bradi5g25310, Bradi5g25460, Bradi5g25860, Bradi5g27590

Regulon: Bradi3g01483 targets
